Limonene and pinene degradation - Erwinia billingiae
KEGG pathway ebi00903
Organism: Erwinia billingiae (Prokaryotes > Bacteria > Enterobacteria > Erwinia)
Derived from the reference map by orthology, which does not show that the pathway is active here.
Class: Metabolism > Metabolism of terpenoids and polyketides

## Reactions
  (3S,6R)-6-Isopropenyl-3-methyl-2-oxo-oxepanone => (5R)-6-Hydroxy-5-isopropenyl-2-methylhexanoate. (3S,6R)-6-Isopropenyl-3-methyl-2-oxo-oxepanone + H2O <=> (5R)-6-Hydroxy-5-isopropenyl-2-methylhexanoate (R06391, EC 3.1.1.83). Catalysed by epsilon-lactone hydrolase: EbC_28410.
  (4R,7R)-4-Isopropenyl-7-methyl-2-oxo-oxepanone => (3R)-6-Hydroxy-3-isopropenyl-heptanoate. (4R,7R)-4-Isopropenyl-7-methyl-2-oxo-oxepanone + H2O <=> (3R)-6-Hydroxy-3-isopropenyl-heptanoate (R06390, EC 3.1.1.83). Catalysed by epsilon-lactone hydrolase: EbC_28410.
  Perillyl aldehyde => Perillic acid. Perillyl aldehyde + H2O + NAD+ <=> Perillic acid + NADH + H+ (R06366, EC 1.2.1.3). Catalysed by aldehyde dehydrogenase (NAD+): EbC_28360.
  (3S,6S)-6-Isopropenyl-3-methyl-2-oxo-oxepanone => (5S)-6-Hydroxy-5-isopropenyl-2-methylhexanoate. (3S,6S)-6-Isopropenyl-3-methyl-2-oxo-oxepanone + H2O <=> (5S)-6-Hydroxy-5-isopropenyl-2-methylhexanoate (R06393, EC 3.1.1.83). Catalysed by epsilon-lactone hydrolase: EbC_28410.
  (4S,7R)-4-Isopropenyl-7-methyl-2-oxo-oxepanone => (3S)-6-Hydroxy-3-isopropenyl-heptanoate. (4S,7R)-4-Isopropenyl-7-methyl-2-oxo-oxepanone + H2O <=> (3S)-6-Hydroxy-3-isopropenyl-heptanoate (R06392, EC 3.1.1.83). Catalysed by epsilon-lactone hydrolase: EbC_28410.
